XMP biosynthesis via de novo pathway in Marinifilum flexuosum

Class: Purine metabolism. Proteins placed by automatic annotation (unreviewed entries).

Sub-pathway: XMP from IMP
Step 1 of 1: IMP dehydrogenase (EC 1.1.1.205). Genes: guaB (BXY64_1028, A0A419X8D6)
  IMP + NAD(+) + H2O = XMP + NADH + H(+) [RHEA:11708]
